# DNA replication - Flammeovirga pectinis
KEGG pathway fll03030
Organism: Flammeovirga pectinis (Prokaryotes > Bacteria > Bacteroidota > Flammeovirga)
The steps and any description are KEGG's general ones. This genome's genes are matched to them by orthology.
Only part of this genome's gene assignments is listed here.
Class: Genetic Information Processing > Replication and repair

Genes
- ligA (EI427_07390): DNA ligase (NAD+) [K01972; EC 6.5.1.2]
- dnaB (EI427_07445): replicative DNA helicase [K02314; EC 5.6.2.3]
- dnaG (EI427_14600): DNA primase [K02316; EC 2.7.7.101]
- polA (EI427_09215): DNA polymerase I [K02335; EC 2.7.7.7]
- dnaN (EI427_07680): DNA polymerase III subunit beta [K02338; EC 2.7.7.7]
- holA (EI427_04775): DNA polymerase III subunit delta [K02340; EC 2.7.7.7]
- EI427_09590: hypothetical protein [K02342; EC 2.7.7.7]
- EI427_24285: 3'-5' exonuclease [K02342; EC 2.7.7.7]
